Glyoxylate and dicarboxylate metabolism - Pseudomonas triclosanedens
KEGG pathway ptrl00630
Organism: Pseudomonas triclosanedens (Prokaryotes > Bacteria > other Gammaproteobacteria > Pseudomonas)
The steps and any description are KEGG's general ones. This genome's genes are matched to them by orthology.
Class: Metabolism > Carbohydrate metabolism

Glyoxylate cycle (module M00012, partly present):
Step 1: Acetyl-CoA + Oxaloacetate <=> Citrate. Citrate + CoA <=> Acetyl-CoA + H2O + Oxaloacetate (R00351, EC 2.3.3.1). Catalysed by citrate synthase: gltA (OU419_17415).
Step 2: Citrate <=> cis-Aconitate. Citrate <=> cis-Aconitate + H2O (R01325, EC 4.2.1.3). Catalysed by aconitate hydratase: acnA (OU419_18340); aconitate hydratase 2 / 2-methylisocitrate dehydratase: acnB (OU419_11965).
Step 3: cis-Aconitate <=> Isocitrate. Isocitrate <=> cis-Aconitate + H2O (R01900, EC 4.2.1.3). Catalysed by aconitate hydratase: acnA; aconitate hydratase 2 / 2-methylisocitrate dehydratase: acnB.
Step 4: Isocitrate => Glyoxylate. Isocitrate <=> Succinate + Glyoxylate (R00479, EC 4.1.3.1). Catalysed by isocitrate/methylisocitrate lyase: OU419_17160.
Step 5: Acetyl-CoA + Glyoxylate <=> (S)-Malate. (S)-Malate + CoA <=> Acetyl-CoA + H2O + Glyoxylate (R00472, EC 2.3.3.9). Catalysed by malate synthase: OU419_02645.
Step 6: (S)-Malate <=> Oxaloacetate. Reaction R00342. No gene is listed for this step.

Further reactions:
- Acetyl-CoA => Acetoacetyl-CoA. 2 Acetyl-CoA <=> CoA + Acetoacetyl-CoA (R00238, EC 2.3.1.9). Catalysed by acetyl-CoA C-acetyltransferase: OU419_11690, OU419_12920, OU419_13580, OU419_23030, OU419_24655.
- (R)-3-Hydroxybutanoyl-CoA => Crotonoyl-CoA. (R)-3-Hydroxybutanoyl-CoA <=> Crotonoyl-CoA + H2O (R03027, EC 4.2.1.55). Catalysed by 3-hydroxybutyryl-CoA dehydratase: OU419_07990.
- 2-Phosphoglycolate => Glycolate. 2-Phosphoglycolate + H2O <=> Glycolate + Orthophosphate (R01334, EC 3.1.3.18). Catalysed by phosphoglycolate phosphatase: OU419_02970, OU419_19450, OU419_00615.
- Hydrogen peroxide => Oxygen. 2 Hydrogen peroxide <=> Oxygen + 2 H2O (R00009, EC 1.11.1.6). Catalysed by catalase: katA (OU419_03465), OU419_13490, katE (OU419_14310).
- Glycine => L-Serine. 5,10-Methylenetetrahydrofolate + Glycine + H2O <=> Tetrahydrofolate + L-Serine (R00945, EC 2.1.2.1). Catalysed by glycine hydroxymethyltransferase: OU419_04710, OU419_06885, OU419_28145.
- Hydroxypyruvate => D-Glycerate. D-Glycerate + NAD+ <=> Hydroxypyruvate + NADH + H+ (R01388, EC 1.1.1.29, 1.1.1.81). Catalysed by glycerate dehydrogenase: OU419_23050; glyoxylate/hydroxypyruvate/2-ketogluconate reductase: OU419_22660.
- Hydroxypyruvate => D-Glycerate. D-Glycerate + NADP+ <=> Hydroxypyruvate + NADPH + H+ (R01392, EC 1.1.1.79, 1.1.1.81). Catalysed by glyoxylate/hydroxypyruvate/2-ketogluconate reductase: OU419_22660.
- Glycine => Ammonia. Glycine + Tetrahydrofolate + NAD+ <=> 5,10-Methylenetetrahydrofolate + Ammonia + CO2 + NADH + H+ (R01221, EC 1.4.1.27). Catalysed by glycine cleavage system P protein (glycine dehydrogenase): gcvP (OU419_01890); dihydrolipoyl dehydrogenase: lpdA (OU419_12280), lpdA (OU419_13065), lpdA (OU419_17380); glycine cleavage system T protein (aminomethyltransferase): gcvT (OU419_01880); glycine cleavage system H protein: gcvH (OU419_01885), OU419_24710.
- Glyoxylate => 2-Hydroxy-3-oxopropanoate. 2 Glyoxylate <=> 2-Hydroxy-3-oxopropanoate + CO2 (R00013, EC 4.1.1.47). Catalysed by tartronate-semialdehyde synthase: gcl (OU419_10555).
- Formate <=> CO2. Formate + NAD+ <=> H+ + CO2 + NADH (R00519, EC 1.17.1.9). Catalysed by formate dehydrogenase major subunit: fdnG (OU419_24765); formate dehydrogenase iron-sulfur subunit: fdxH (OU419_24760); formate dehydrogenase subunit gamma: OU419_24755.
- Glycolate <=> Glyoxylate. Glycolate + NADP+ <=> Glyoxylate + NADPH + H+ (R00465, EC 1.1.1.79). Catalysed by glyoxylate/hydroxypyruvate/2-ketogluconate reductase: OU419_22660.
- Glycolate <=> Glyoxylate. Glycolate + NAD+ <=> Glyoxylate + NADH + H+ (R00717, EC 1.1.1.29). Catalysed by glycerate dehydrogenase: OU419_23050.
- L-Glutamate => L-Glutamine. ATP + L-Glutamate + Ammonia <=> ADP + Orthophosphate + L-Glutamine (R00253, EC 6.3.1.2). Catalysed by glutamine synthetase: OU419_02775, OU419_09735, OU419_10330, OU419_18285, glnA (OU419_26455), OU419_27275, OU419_27285, OU419_28370.
- Hydroxypyruvate <=> 2-Hydroxy-3-oxopropanoate (R01394, EC 5.3.1.22). Catalysed by hydroxypyruvate isomerase: OU419_07925, hyi (OU419_10550).
- D-Glycerate <=> 2-Hydroxy-3-oxopropanoate. D-Glycerate + NAD+ <=> 2-Hydroxy-3-oxopropanoate + NADH + H+ (R01745, EC 1.1.1.60). Catalysed by 2-hydroxy-3-oxopropionate reductase: OU419_10545.
- D-Glycerate <=> 2-Hydroxy-3-oxopropanoate. D-Glycerate + NADP+ <=> 2-Hydroxy-3-oxopropanoate + NADPH + H+ (R01747, EC 1.1.1.60). Catalysed by 2-hydroxy-3-oxopropionate reductase: OU419_10545.
- D-Glycerate => 2-Phospho-D-glycerate. D-Glycerate + ATP <=> 2-Phospho-D-glycerate + ADP (R08572, EC 2.7.1.165). Catalysed by glycerate 2-kinase: OU419_07750; glycerate 2-kinase: OU419_10540.
- Acetate => Acetyl-CoA. ATP + Acetate + CoA <=> AMP + Diphosphate + Acetyl-CoA (R00235, EC 6.2.1.1). Catalysed by acetyl-CoA synthetase: acs (OU419_09540), OU419_12910, acs (OU419_24135).
- 4-Hydroxy-2-oxoglutarate <=> Pyruvate + Glyoxylate (R00470, EC 4.1.3.42). Catalysed by 2-dehydro-3-deoxyphosphogluconate aldolase / (4S)-4-hydroxy-2-oxoglutarate aldolase: OU419_20140, OU419_20275.
- N-Formylderivatives => Formate. N-Formyl-L-glutamate + H2O <=> Formate + L-Glutamate (R00525, EC 3.5.1.68). Catalysed by N-formylglutamate deformylase: hutG (OU419_26340).
- N-Formylderivatives => Formate. 10-Formyltetrahydrofolate + H2O <=> Formate + Tetrahydrofolate (R00944, EC 3.5.1.10). Catalysed by formyltetrahydrofolate deformylase: purU (OU419_23190), OU419_28170.
- meso-Tartaric acid <=> 2-Hydroxy-3-oxosuccinate. meso-Tartaric acid + NAD+ <=> 2-Hydroxy-3-oxosuccinate + NADH + H+ (R02545, EC 1.1.1.93). Catalysed by tartrate dehydrogenase/decarboxylase / D-malate dehydrogenase: OU419_07440.
- (R,R)-Tartaric acid <=> 2-Hydroxy-3-oxosuccinate. (R,R)-Tartaric acid + NAD+ <=> 2-Hydroxy-3-oxosuccinate + NADH + H+ (R06180, EC 1.1.1.93). Catalysed by tartrate dehydrogenase/decarboxylase / D-malate dehydrogenase: OU419_07440.

Compounds on the reference map, across all species:
Oxygen; CO2; Ammonia; Pyruvate; Acetyl-CoA; L-Glutamate; 2-Oxoglutarate; Hydrogen peroxide; Acetate; Oxaloacetate; Glycine; Succinate; Glyoxylate; Formate; L-Glutamine; L-Serine; Succinyl-CoA; Propanoyl-CoA; Glycerone phosphate; Butanoyl-CoA; (S)-Malate; Citrate; Glycolate; Hydroxypyruvate; 3-Phospho-D-glycerate; Oxalate; D-Glycerate; Glycolaldehyde; Isocitrate; Oxalyl-CoA; Acetoacetyl-CoA; cis-Aconitate; meso-Tartaric acid; 2-Phospho-D-glycerate; (S)-Methylmalonyl-CoA; Formyl-CoA; Crotonoyl-CoA; Pentanoyl-CoA; (R,R)-Tartaric acid; Dihydroxyfumarate; 2-Phosphoglycolate; 4-Hydroxy-2-oxoglutarate; 2-Hydroxy-3-oxopropanoate; D-Ribulose 1,5-bisphosphate; (R)-Methylmalonyl-CoA; Ethylene glycol; Mesaconate; 3-Ethylmalate; 3-Oxalomalate; 3-Propylmalate; Formyl phosphate; 2-Hydroxy-3-oxoadipate; 2-Hydroxy-3-oxosuccinate; trans-2,3-Epoxysuccinate; (R)-3-Hydroxybutanoyl-CoA; L-threo-3-Methylaspartate; L-Malyl-CoA; L-erythro-3-Methylmalyl-CoA; 2-Methylfumaryl-CoA; N-Formylderivatives; (2S)-Ethylmalonyl-CoA; (2S)-Methylsuccinyl-CoA; (2R)-Ethylmalonyl-CoA; D-Ribulose 1-phosphate

Modules complete in this genome:
- Glycine cleavage system (M00621)

Related pathways:
- Glycolysis / Gluconeogenesis; Citrate cycle (TCA cycle); Pentose phosphate pathway; Ascorbate and aldarate metabolism; Fatty acid degradation; Purine metabolism; Alanine, aspartate and glutamate metabolism; Glycine, serine and threonine metabolism; Pyruvate metabolism; Carbon fixation by Calvin cycle; Vitamin B6 metabolism; Nitrogen metabolism
